Trehalose biosynthesis in Pelagerythrobacter rhizovicinus

Class: Glycan biosynthesis. Proteins placed by automatic annotation (unreviewed entries).

Member: trehalose-phosphatase (EC 3.1.3.12). Genes: otsB (ETX26_04005, A0A4Q2KN89)
  alpha,alpha-trehalose 6-phosphate + H2O = alpha,alpha-trehalose + phosphate [RHEA:23420]
